Isopentenyl diphosphate biosynthesis via DXP pathway in Desulfobacula phenolica

Class: Isoprenoid biosynthesis. Proteins placed by automatic annotation (unreviewed entries).

Sub-pathway: isopentenyl diphosphate from 1-deoxy-D-xylulose 5-phosphate
Step 1 of 6: 1-deoxy-D-xylulose-5-phosphate reductoisomerase (EC 1.1.1.267). Genes: dxr (SAMN04487931_105334, A0A1H2GRB4)
  2-C-methyl-D-erythritol 4-phosphate + NADP(+) = 1-deoxy-D-xylulose 5-phosphate + NADPH + H(+) [RHEA:13717]
Step 2 of 6: 2-C-methyl-D-erythritol 4-phosphate cytidylyltransferase (EC 2.7.7.60). Genes: ispD (SAMN04487931_103230, A0A1H2EML8)
  2-C-methyl-D-erythritol 4-phosphate + CTP + H(+) = 4-CDP-2-C-methyl-D-erythritol + diphosphate [RHEA:13429]
Step 3 of 6: 4-(cytidine 5'-diphospho)-2-C-methyl-D-erythritol kinase (EC 2.7.1.148). Genes: ispE (SAMN04487931_101100, A0A1H2DML9)
  4-CDP-2-C-methyl-D-erythritol + ATP = 4-CDP-2-C-methyl-D-erythritol 2-phosphate + ADP + H(+) [RHEA:18437]
Step 4 of 6: 2-C-methyl-D-erythritol 2,4-cyclodiphosphate synthase (EC 4.6.1.12). Genes: ispF (SAMN04487931_1014, A0A1H2DLI9)
  4-CDP-2-C-methyl-D-erythritol 2-phosphate = 2-C-methyl-D-erythritol 2,4-cyclic diphosphate + CMP [RHEA:23864]
Step 5 of 6: (E)-4-hydroxy-3-methylbut-2-enyl-diphosphate synthase (flavodoxin) (EC 1.17.7.3). Genes: ispG (SAMN04487931_10946, A0A1H2INK9)
  (2E)-4-hydroxy-3-methylbut-2-enyl diphosphate + oxidized [flavodoxin] + H2O + 2 H(+) = 2-C-methyl-D-erythritol 2,4-cyclic diphosphate + reduced [flavodoxin] [RHEA:43604]
Step 6 of 6: 4-hydroxy-3-methylbut-2-enyl diphosphate reductase (EC 1.17.7.4). Genes: ispH (SAMN04487931_102160, A0A1H2DTD8)
  dimethylallyl diphosphate + 2 oxidized [2Fe-2S]-[ferredoxin] + H2O = (2E)-4-hydroxy-3-methylbut-2-enyl diphosphate + 2 reduced [2Fe-2S]-[ferredoxin] + 2 H(+) [RHEA:24825]
  isopentenyl diphosphate + 2 oxidized [2Fe-2S]-[ferredoxin] + H2O = (2E)-4-hydroxy-3-methylbut-2-enyl diphosphate + 2 reduced [2Fe-2S]-[ferredoxin] + 2 H(+) [RHEA:24488]
